Organism: Aerophototrophica crusticola. Proteins placed by automatic annotation (unreviewed entries).

Sub-pathway: heme A from heme O
Step 1 of 1: heme a synthase (EC 1.17.99.9). Genes: ctaA (HHL28_16270, A0A858RDE0)
  Fe(II)-heme o + 2 A + H2O = Fe(II)-heme a + 2 AH2 [RHEA:63388]

Pathway: heme A biosynthesis (porphyrin-containing compound metabolism) in Aerophototrophica crusticola.
